Organism: Neurospora tetrasperma FGSC 2508. Proteins placed by automatic annotation (unreviewed entries).

Sub-pathway: xanthine from guanine
Step 1 of 1: guanine deaminase (EC 3.5.4.3). Genes: NEUTE1DRAFT_66258 (F8MPS8)
  guanine + H2O + H(+) = xanthine + NH4(+) [RHEA:14665]

Not placed at a step:
Other members. Genes: NEUTE1DRAFT_79931 (F8MHN5)

Pathway: guanine degradation (purine metabolism) in Neurospora tetrasperma FGSC 2508.
